A KEGG organism pathway
Organism: Pseudomonas citronellolis (Prokaryotes > Bacteria > other Gammaproteobacteria > Pseudomonas)
Derived from the reference map by orthology, which does not show that the pathway is active here.

Reactions
5-Carboxy-2-pentenoyl-CoA => (3S)-3-Hydroxyadipyl-CoA. 5-Carboxy-2-pentenoyl-CoA + H2O <=> (3S)-3-Hydroxyadipyl-CoA (R06942, EC 4.2.1.17). Catalysed by enoyl-CoA hydratase: paaF_4 (PcP3B5_34000); 3-hydroxyacyl-CoA dehydrogenase / enoyl-CoA hydratase / 3-hydroxybutyryl-CoA epimerase: fadJ_2 (PcP3B5_38490); 3-hydroxyacyl-CoA dehydrogenase / enoyl-CoA hydratase / 3-hydroxybutyryl-CoA epimerase / enoyl-CoA isomerase: fadB_2 (PcP3B5_19130).
(3S)-3-Hydroxyadipyl-CoA => 3-Oxoadipyl-CoA. (3S)-3-Hydroxyadipyl-CoA + NAD+ <=> 3-Oxoadipyl-CoA + NADH + H+ (R06941, EC 1.1.1.35). Catalysed by 3-hydroxyacyl-CoA dehydrogenase / enoyl-CoA hydratase / 3-hydroxybutyryl-CoA epimerase: fadJ_2; 3-hydroxyacyl-CoA dehydrogenase / enoyl-CoA hydratase / 3-hydroxybutyryl-CoA epimerase / enoyl-CoA isomerase: fadB_2.
Cyclohexane => Cyclohexanol. Cyclohexane + Oxygen + NADH + H+ <=> Cyclohexanol + NAD+ + H2O (R06945, EC 1.14.15.3). Catalysed by alkane 1-monooxygenase: alkB2 (PcP3B5_23990).

This pathway is Caprolactam degradation - Pseudomonas citronellolis.
KEGG pathway pcq00930
Class: Metabolism > Xenobiotics biodegradation and metabolism
